A KEGG organism pathway
Organism: Halobacillus salinarum (Prokaryotes > Bacteria > Bacilli > Halobacillus)
Genes are placed on KEGG's reference pathway by orthology. The organism may not use every step.
Only part of this genome's gene assignments is listed here.

[Reactions]
  Benzoyl phosphate => Benzoate. Benzoyl phosphate + H2O <=> Benzoate + Orthophosphate (R01421, EC 3.6.1.7). Catalysed by acylphosphatase: MUN89_12540.
  4-Hydroxy-3-methoxy-benzaldehyde => Vanillate. 4-Hydroxy-3-methoxy-benzaldehyde + NAD+ + H2O <=> Vanillate + NADH + H+ (R05699, EC 1.2.1.67). Catalysed by vanillin dehydrogenase: MUN89_21670.
  Benzamide => Benzoate. Benzamide + H2O <=> Benzoate + Ammonia (R05590, EC 3.5.1.4). Catalysed by amidase: MUN89_17700.

This pathway is Aminobenzoate degradation - Halobacillus salinarum.
KEGG pathway hsan00627
Class: Metabolism > Xenobiotics biodegradation and metabolism
